Pathway: Biotin metabolism - Prunus mume (Japanese apricot)
KEGG pathway pmum00780
Organism: Prunus mume (Japanese apricot) (Eukaryotes > Plants > Eudicots > Rose family)
Projected from a reference pathway through KEGG orthologs, so not all of it need apply to this organism.
Class: Metabolism > Metabolism of cofactors and vitamins

Biotin biosynthesis, pimeloyl-ACP/CoA => biotin (module M00123, complete in this genome):
1) Pimeloyl-[acyl-carrier protein] => 8-Amino-7-oxononanoate. Pimeloyl-[acyl-carrier protein] + L-Alanine <=> 8-Amino-7-oxononanoate + Acyl-carrier protein + CO2 (R10124, EC 2.3.1.47). Catalysed by 8-amino-7-oxononanoate synthase: 103333375, 103333458, 103336704.
2) New starting compound: Pimeloyl-CoA => 8-Amino-7-oxononanoate. Pimeloyl-CoA + L-Alanine <=> 8-Amino-7-oxononanoate + CoA + CO2 (R03210, EC 2.3.1.47). Catalysed by 8-amino-7-oxononanoate synthase: 103333375, 103333458, 103336704.
3) 8-Amino-7-oxononanoate => 7,8-Diaminononanoate. S-Adenosyl-L-methionine + 8-Amino-7-oxononanoate <=> S-Adenosyl-4-methylthio-2-oxobutanoate + 7,8-Diaminononanoate (R03231, EC 2.6.1.62). Catalysed by bifunctional dethiobiotin synthetase / spermidine---8-amino-7-oxononanoate transaminase: BIO1 (103323503).
4) 7,8-Diaminononanoate => Dethiobiotin. ATP + 7,8-Diaminononanoate + CO2 <=> ADP + Orthophosphate + Dethiobiotin (R03182, EC 6.3.3.3). Catalysed by bifunctional dethiobiotin synthetase / spermidine---8-amino-7-oxononanoate transaminase: BIO1.
5) Dethiobiotin => Biotin. Dethiobiotin + Sulfur donor + 2 S-Adenosyl-L-methionine + 2 e- + 2 H+ <=> Biotin + 2 L-Methionine + 2 5'-Deoxyadenosine (R01078, EC 2.8.1.6). Catalysed by biotin synthase: 103322442, 103322476.

Pimeloyl-ACP biosynthesis, BioC-BioH pathway, malonyl-ACP => pimeloyl-ACP (module M00572, partly present):
1) Malonyl-[acyl-carrier protein] => Malonyl-[acp] methyl ester. Reaction R09543. No gene is listed for this step.
2) Malonyl-[acp] methyl ester => 3-Ketoglutaryl-[acp] methyl ester. Malonyl-[acp] methyl ester + Malonyl-[acyl-carrier protein] <=> 3-Ketoglutaryl-[acp] methyl ester + CO2 + Acyl-carrier protein (R10115, EC 2.3.1.179). Catalysed by 3-oxoacyl-[acyl-carrier-protein] synthase II: KASI (103325100), 103327760, 103329180, 103337762, 103340622.
3) 3-Ketoglutaryl-[acp] methyl ester => 3-Hydroxyglutaryl-[acp] methyl ester. 3-Ketoglutaryl-[acp] methyl ester + NADPH + H+ <=> 3-Hydroxyglutaryl-[acp] methyl ester + NADP+ (R10116, EC 1.1.1.100). Catalysed by 3-oxoacyl-[acyl-carrier protein] reductase: 103321971, 103327290, 103336023, 103336088, 103338216.
4) 3-Hydroxyglutaryl-[acp] methyl ester => Enoylglutaryl-[acp] methyl ester. 3-Hydroxyglutaryl-[acp] methyl ester <=> Enoylglutaryl-[acp] methyl ester + H2O (R10117, EC 4.2.1.59). Catalysed by 3-hydroxyacyl-[acyl-carrier-protein] dehydratase: 103319171.
5) Enoylglutaryl-[acp] methyl ester => Glutaryl-[acp] methyl ester. Enoylglutaryl-[acp] methyl ester + NADPH + H+ <=> Glutaryl-[acp] methyl ester + NADP+ (R10118, EC 1.3.1.10). Catalysed by enoyl-[acyl-carrier protein] reductase I: 103339423, 103341841.
6) Glutaryl-[acp] methyl ester => 3-Ketopimeloyl-[acp] methyl ester. Glutaryl-[acp] methyl ester + Malonyl-[acyl-carrier protein] <=> 3-Ketopimeloyl-[acp] methyl ester + CO2 + Acyl-carrier protein (R10119, EC 2.3.1.179). Catalysed by 3-oxoacyl-[acyl-carrier-protein] synthase II: KASI, 103327760, 103329180, 103337762, 103340622.
7) 3-Ketopimeloyl-[acp] methyl ester => 3-Hydroxypimeloyl-[acp] methyl ester. 3-Ketopimeloyl-[acp] methyl ester + NADPH + H+ <=> 3-Hydroxypimeloyl-[acp] methyl ester + NADP+ (R10120, EC 1.1.1.100). Catalysed by 3-oxoacyl-[acyl-carrier protein] reductase: 103321971, 103327290, 103336023, 103336088, 103338216.
8) 3-Hydroxypimeloyl-[acp] methyl ester => Enoylpimeloyl-[acp] methyl ester. 3-Hydroxypimeloyl-[acp] methyl ester <=> Enoylpimeloyl-[acp] methyl ester + H2O (R10121, EC 4.2.1.59). Catalysed by 3-hydroxyacyl-[acyl-carrier-protein] dehydratase: 103319171.
9) Enoylpimeloyl-[acp] methyl ester => Pimeloyl-[acyl-carrier protein] methyl ester. Enoylpimeloyl-[acp] methyl ester + NADPH + H+ <=> Pimeloyl-[acyl-carrier protein] methyl ester + NADP+ (R10122, EC 1.3.1.10). Catalysed by enoyl-[acyl-carrier protein] reductase I: 103339423, 103341841.
10) Pimeloyl-[acyl-carrier protein] methyl ester => Pimeloyl-[acyl-carrier protein]. Reaction R09725. No gene is listed for this step.

Further reactions:
  8-Amino-7-(carboxyamino)nonanoate => Dethiobiotin. 8-Amino-7-(carboxyamino)nonanoate + ATP <=> Dethiobiotin + ADP + Orthophosphate (R12934, EC 6.3.3.3). Catalysed by bifunctional dethiobiotin synthetase / spermidine---8-amino-7-oxononanoate transaminase: BIO1.
  8-Amino-7-oxononanoate => 7,8-Diaminononanoate. Spermidine + 8-Amino-7-oxononanoate <=> N-(3-Aminopropyl)-4-aminobutanal + 7,8-Diaminononanoate (R13517, EC 2.6.1.127). Catalysed by bifunctional dethiobiotin synthetase / spermidine---8-amino-7-oxononanoate transaminase: BIO1.
  Biotin => Biotinyl-5'-AMP. ATP + Biotin <=> Diphosphate + Biotinyl-5'-AMP (R01074, EC 6.3.4.10, 6.3.4.11, 6.3.4.15, 6.3.4.9). Catalysed by biotin---protein ligase: 103332920.
  Biotinyl-5'-AMP => Holo-[carboxylase]. Biotinyl-5'-AMP + Apo-[carboxylase] <=> AMP + Holo-[carboxylase] (R05145, EC 6.3.4.10, 6.3.4.11, 6.3.4.15, 6.3.4.9). Catalysed by biotin---protein ligase: 103332920.

Modules complete in this genome:
  Biotin biosynthesis, pimeloyl-ACP/CoA => biotin (M00123)
